Organism: Zemynaea arenosa. Proteins placed by automatic annotation (unreviewed entries).

Member: methylisocitrate lyase (EC 4.1.3.30). Genes: prpB (E4L96_12910, A0A4Y9S9R3)
  (2S,3R)-3-hydroxybutane-1,2,3-tricarboxylate = pyruvate + succinate [RHEA:16809]

Pathway: propanoate degradation (organic acid metabolism) in Zemynaea arenosa.
